Ligand: CG13282
Organism: Drosophila melanogaster

Receptors in cell-cell communication lists:
1. EMC1: listed by FlyPhoneDB2; other; low rank; prediction
2. Nepl17: listed by FlyPhoneDB2; other; low rank; prediction
3. Nepl6: listed by FlyPhoneDB2; other; moderate rank; prediction
4. Ptp99A (Tyrosine-protein phosphatase 99A): listed by FlyPhoneDB2; other; low rank; prediction
5. Sdc (Syndecan): listed by FlyPhoneDB2; other; moderate rank; prediction